Pentose phosphate pathway in Trinickia violacea

Class: Carbohydrate degradation. Proteins placed by automatic annotation (unreviewed entries).

Sub-pathway: D-ribose 5-phosphate from D-ribulose 5-phosphate (non-oxidative stage)
Step 1 of 1: ribose-5-phosphate isomerase (EC 5.3.1.6). Genes: rpiA (FAZ95_09385, A0A4P8IR09)
  aldehydo-D-ribose 5-phosphate = D-ribulose 5-phosphate [RHEA:14657]

Sub-pathway: D-glyceraldehyde 3-phosphate and beta-D-fructose 6-phosphate from D-ribose 5-phosphate and D-xylulose 5-phosphate (non-oxidative stage)
Step 2 of 3: transaldolase (EC 2.2.1.2). Genes: tal (FAZ95_05550, A0A4V1EH16)
  D-sedoheptulose 7-phosphate + D-glyceraldehyde 3-phosphate = D-erythrose 4-phosphate + beta-D-fructose 6-phosphate [RHEA:17053]

Sub-pathway: D-ribulose 5-phosphate from D-glucose 6-phosphate (oxidative stage)
Step 1 of 3: glucose-6-phosphate dehydrogenase (NADP(+)) (EC 1.1.1.49); glucose-6-phosphate dehydrogenase [NAD(P)(+)] (EC 1.1.1.363). Genes: zwf (FAZ95_16730, A0A4P8IQN9), zwf (FAZ95_20335, A0A4V1EHS5)
  D-glucose 6-phosphate + NADP(+) = 6-phospho-D-glucono-1,5-lactone + NADPH + H(+) [RHEA:15841]
Step 2 of 3: 6-phosphogluconolactonase (EC 3.1.1.31). Genes: pgl (FAZ95_16735, A0A4P8IRJ9)
  6-phospho-D-glucono-1,5-lactone + H2O = 6-phospho-D-gluconate + H(+) [RHEA:12556]
Step 3 of 3: phosphogluconate dehydrogenase (NADP(+)-dependent, decarboxylating) (EC 1.1.1.44). Genes: gndA (FAZ95_34260, A0A4P8J2T7)
  6-phospho-D-gluconate + NADP(+) = D-ribulose 5-phosphate + CO2 + NADPH [RHEA:10116]
